Clusters of the STRING functional association network
Organism: Flavonifractor plautii

Mixed, incl. ABC transporter type 1, GsiC-like, N-terminal domain, and N-terminal TM domain of oligopeptide transport permease C: ANU40777.1, ANU40778.1, ANU40779.1, ANU42939.1, ANU40780.1
Peptide transport, and N-terminal TM domain of oligopeptide transport permease C: ANU40719.1, ANU40720.1, ANU40721.1, ANU40722.1, ANU40723.1
Nickel cation transmembrane transporter activity, and Oligopeptide/dipeptide transporter, C-terminal region: ANU43003.2, ANU42002.1, ANU42003.1, ANU42004.1, ANU42005.1
Mixed, incl. Tautomerase/MIF superfamily, and Oligopeptide/dipeptide transporter, C-terminal region: ANU40676.1, ANU40677.1, ANU40679.1, ANU42936.1, ANU40680.1, ANU40681.1
Mixed, incl. Amino acid transport, and Solute-binding protein family 3/N-terminal domain of MltF: ANU39724.1, ANU42886.2, glnQ, ANU40330.1, ANU40331.1, ANU40332.1, ANU40333.1, ANU40334.1, ANU40335.1, ANU40488.1, ANU40489.1, ANU40490.1, ANU40491.1, ANU40694.1, ANU40695.1, ANU40868.1, ANU40869.2, ANU40870.1, ANU40871.1, ANU40872.1, ANU41307.2, ANU41308.1, potA, ANU41403.1, ANU42966.2, ANU41404.1, ANU41457.1, ANU41458.1, metN, ANU42971.1, ANU42156.1, ANU42157.1, ANU42158.1, ANU42429.1, ANU42430.1, glnQ-2, ANU42582.1, ANU42583.1, metN-2, ANU42759.1, ANU42760.1, ANU42761.1, ANU42762.1, ANU42763.1, ANU42764.1
Amino acid transport, and Solute-binding protein family 3/N-terminal domain of MltF: ANU39724.1, ANU42886.2, glnQ, ANU40330.1, ANU40331.1, ANU40332.1, ANU40333.1, ANU40334.1, ANU40335.1, ANU40694.1, ANU40695.1, ANU41457.1, ANU41458.1, metN, ANU42971.1, ANU42156.1, ANU42157.1, ANU42158.1, ANU42429.1, ANU42430.1, glnQ-2, ANU42582.1, ANU42583.1, metN-2, ANU42759.1, ANU42760.1, ANU42761.1, ANU42762.1, ANU42763.1, ANU42764.1
Amino acid transport, and Solute-binding protein family 3/N-terminal domain of MltF: ANU39724.1, ANU42886.2, glnQ, ANU40330.1, ANU40331.1, ANU40332.1, ANU40333.1, ANU40334.1, ANU40335.1, ANU40694.1, ANU40695.1, ANU42156.1, ANU42157.1, ANU42158.1, ANU42429.1, ANU42430.1, glnQ-2, ANU42759.1, ANU42760.1, ANU42761.1, ANU42762.1, ANU42763.1, ANU42764.1
Mixed, incl. Amino acid ABC transporter, permease protein, 3-TM domain, and ABC-type amino acid transport system, ATPase component, HisP-type: ANU39724.1, ANU42886.2, glnQ, ANU40330.1, ANU40331.1, ANU40332.1, ANU40333.1, ANU40334.1, ANU40335.1, ANU40694.1, ANU40695.1, ANU42156.1, ANU42157.1, ANU42158.1, ANU42429.1, ANU42430.1, glnQ-2
Amino acid ABC transporter, permease protein, 3-TM domain, and ABC-type amino acid transport system, ATPase component, HisP-type: ANU39724.1, ANU42886.2, glnQ, ANU40330.1, ANU40331.1, ANU40332.1, ANU42156.1, ANU42157.1, ANU42158.1, ANU42429.1, ANU42430.1, glnQ-2
Amino acid ABC transporter, permease protein, 3-TM domain, and ABC-type amino acid transport system, ATPase component, HisP-type: ANU39724.1, ANU42886.2, glnQ, ANU42429.1, ANU42430.1, glnQ-2
Branched-chain amino acid transport, and Receptor: ANU42759.1, ANU42760.1, ANU42761.1, ANU42762.1, ANU42763.1
NIL domain, and NlpA lipoprotein: ANU41457.1, ANU41458.1, metN, ANU42582.1, ANU42583.1, metN-2
Mixed, incl. Glycine betaine transport, and ABC-type glycine betaine transport system, substrate-binding domain: ANU40488.1, ANU40489.1, ANU40490.1, ANU40491.1, ANU40868.1, ANU40869.2, ANU40870.1, ANU40871.1, ANU40872.1, ANU41307.2, ANU41308.1
Glycine betaine transport, and ABC-type glycine betaine transport system, substrate-binding domain: ANU40489.1, ANU40490.1, ANU40491.1, ANU41307.2, ANU41308.1
Iron dependent repressor, metal binding and dimerisation domain, and Type 1 protein exporter: ANU40868.1, ANU40869.2, ANU40870.1, ANU40871.1, ANU40872.1
Mostly uncharacterized, incl. Alkaline-phosphatase-like, core domain superfamily, and Inorganic anion transmembrane transporter activity: ANU39761.1, ANU39762.1, ANU39763.1, ANU39766.1, ANU39767.1, ANU39780.1, ANU42896.2, ANU39899.1, ANU39901.1, ANU39902.1, ANU39915.1, ANU39964.1, ANU39965.1, ANU40075.1, ANU40076.1, ANU40078.1, ANU40079.1, ANU40080.1, ANU40286.1, ANU40287.1, ANU40595.1, ANU40668.1, ANU40790.1, ANU40938.1, ANU40996.1, ANU40997.1, ANU40998.1, ANU40999.1, ANU41000.1, ANU41001.1, ANU41175.1, ANU41176.1, ANU41177.1, rex, ANU41179.1, ANU41180.1, ANU41181.1, ANU41182.1, ANU41183.1, ANU41899.1, ANU41900.1, ANU41991.1, ANU42225.2, ANU42226.1, ANU42479.1, ANU42570.1, ANU42869.1, ARE59868.1
Mixed, incl. Alkaline-phosphatase-like, core domain superfamily, and Inorganic anion transmembrane transporter activity: ANU39780.1, ANU42896.2, ANU39899.1, ANU39901.1, ANU39902.1, ANU39915.1, ANU39964.1, ANU39965.1, ANU40286.1, ANU40287.1, ANU40595.1, ANU40668.1, ANU40790.1, ANU40938.1, ANU40996.1, ANU40997.1, ANU40998.1, ANU40999.1, ANU41000.1, ANU41001.1, ANU41899.1, ANU41900.1, ANU41991.1, ANU42225.2, ANU42226.1, ANU42479.1, ANU42570.1, ANU42869.1, ARE59868.1
Mixed, incl. Alkaline-phosphatase-like, core domain superfamily, and Xylose isomerase-like, TIM barrel domain: ANU39780.1, ANU42896.2, ANU39915.1, ANU39964.1, ANU39965.1, ANU40286.1, ANU40287.1, ANU40595.1, ANU40668.1, ANU40790.1, ANU40938.1, ANU40996.1, ANU40997.1, ANU40998.1, ANU40999.1, ANU41000.1, ANU41001.1, ANU41899.1, ANU41900.1, ANU42570.1, ANU42869.1
Mixed, incl. Alkaline-phosphatase-like, core domain superfamily, and Xylose isomerase-like, TIM barrel domain: ANU39780.1, ANU40790.1, ANU40996.1, ANU40997.1, ANU40998.1, ANU40999.1, ANU41000.1, ANU41001.1, ANU41899.1, ANU41900.1, ANU42570.1
Alkaline-phosphatase-like, core domain superfamily, and YibE/F-like: ANU39780.1, ANU40790.1, ANU41899.1, ANU41900.1, ANU42570.1
Mixed, incl. Antibiotic metabolic process, and F420-0 metabolic process: ANU42896.2, ANU39915.1, ANU39964.1, ANU39965.1, ANU40286.1, ANU40287.1, ANU40595.1, ANU40668.1, ANU40938.1, ANU42869.1
Mixed, incl. F420-0 metabolic process, and DNA-binding HTH domain, TetR-type, conserved site: ANU40286.1, ANU40287.1, ANU40595.1, ANU40668.1, ANU40938.1
Mixed, incl. Predicted metal-binding protein (DUF2284), and Recombinase zinc beta ribbon domain: ANU41991.1, ANU42225.2, ANU42226.1, ANU42479.1, ARE59868.1
Peptidase S26, and RNA degradation: rnj, ANU42337.1, ANU42597.1, pnp, hfq
Mixed, incl. Sulfur metabolism, and PGBD superfamily: ANU39761.1, ANU39762.1, ANU39763.1, ANU39766.1, ANU39767.1, ANU40075.1, ANU40076.1, ANU40078.1, ANU40079.1, ANU40080.1, ANU41175.1, ANU41176.1, ANU41177.1, rex, ANU41179.1, ANU41180.1, ANU41181.1, ANU41182.1, ANU41183.1
Mixed, incl. Sulfur metabolism, and Lactate metabolic process: ANU39761.1, ANU39762.1, ANU39763.1, ANU39766.1, ANU39767.1, ANU40075.1, ANU40076.1, ANU40078.1, ANU40079.1, ANU40080.1
Sulfur metabolism, and Cro/C1-type helix-turn-helix domain: ANU40075.1, ANU40076.1, ANU40078.1, ANU40079.1, ANU40080.1
Mixed, incl. Lactate metabolic process, and Domain of unknown function DUF2179: ANU39761.1, ANU39762.1, ANU39763.1, ANU39766.1, ANU39767.1
PGBD superfamily, and Cytoskeleton-dependent cytokinesis: ANU41175.1, ANU41176.1, ANU41177.1, rex, ANU41179.1
Mostly uncharacterized, incl. Flavoprotein-like superfamily, and ArsC family: ANU40597.1, ANU40598.1, ANU40605.1, ANU40940.1, ANU40942.1, ANU40943.1, hcp, ANU40945.1, ANU40946.1, ANU41089.1, ANU41706.1, ANU41711.1, A4U99_12285, ANU41792.1, ANU41793.1, ANU41794.1, ANU41924.1, ANU41925.1, ANU41926.1, ANU42146.1, ANU42147.1, ANU42148.1, ANU42741.1, ANU42742.1, ANU43038.1, ARE59827.1
Mixed, incl. Flavoprotein-like superfamily, and ArsC family: ANU40597.1, ANU40598.1, ANU40605.1, ANU41711.1, ANU41924.1, ANU41925.1, ANU41926.1, ANU42146.1, ANU42147.1, ANU42148.1, ANU42741.1, ANU42742.1, ANU43038.1, ARE59827.1
Mixed, incl. ArsC family, and D-aminopeptidase: ANU41711.1, ANU41924.1, ANU41925.1, ANU41926.1, ANU42146.1, ANU42147.1, ANU42148.1
Mixed, incl. CorA, cytoplasmic domain, and ECF-type riboflavin transporter, S component: ANU40597.1, ANU40598.1, ANU42741.1, ANU42742.1, ANU43038.1
Mostly uncharacterized, incl. Response to hydrogen peroxide, and Cof family: ANU40940.1, ANU40942.1, ANU40943.1, hcp, ANU40945.1, ANU40946.1, ANU41089.1, ANU41706.1, A4U99_12285, ANU41792.1, ANU41793.1, ANU41794.1
Mixed, incl. Cof family, and Protein of unknown function (DUF2812): ANU40940.1, ANU40942.1, ANU40943.1, ANU40945.1, ANU40946.1
Mixed, incl. Multi antimicrobial extrusion protein, and Phosphoglycolate phosphatase-like, domain 2: ANU39687.1, ANU39704.2, ANU39705.1, ANU39706.1, ANU40051.1, ANU40083.1, ANU40087.1, ANU42919.1, ANU40398.1, ANU40515.1, ANU40609.1, ANU40830.1, ANU40833.1, ANU40899.1, ANU41015.1, ANU41019.1, ANU41020.1, ANU41055.1, ANU41056.1, ANU41057.1, ANU41058.1, ANU41184.1, ANU41364.1, ANU42965.1, ANU41391.1, ANU41788.1, ANU41789.1, A4U99_13035, ANU41931.1, ANU41932.1, ANU41933.1, ANU41958.1, ANU43002.1, ANU42092.1, ANU42159.1, ANU42232.1, ANU42744.1, ANU42805.1, ANU42806.1, ANU42807.1, ANU42827.1, ANU42828.1, ANU42831.1
Multi antimicrobial extrusion protein, and Phosphoglycolate phosphatase-like, domain 2: ANU39687.1, ANU39704.2, ANU39705.1, ANU39706.1, ANU40051.1, ANU42919.1, ANU40398.1, ANU40609.1, ANU40830.1, ANU40833.1, ANU40899.1, ANU41015.1, ANU41019.1, ANU41020.1, ANU41184.1, ANU41364.1, ANU41788.1, ANU41789.1, ANU41958.1, ANU43002.1, ANU42092.1, ANU42159.1, ANU42232.1, ANU42744.1, ANU42827.1, ANU42828.1, ANU42831.1
Multi antimicrobial extrusion protein, and Cytidylate kinase-like family: ANU39687.1, ANU40051.1, ANU42919.1, ANU40398.1, ANU40609.1, ANU40830.1, ANU40833.1, ANU40899.1, ANU41184.1, ANU41364.1, ANU41788.1, ANU41789.1, ANU41958.1, ANU43002.1, ANU42092.1, ANU42159.1, ANU42827.1, ANU42828.1, ANU42831.1
Multi antimicrobial extrusion protein: ANU40051.1, ANU42919.1, ANU40398.1, ANU40609.1, ANU40899.1, ANU41184.1, ANU41364.1, ANU42092.1, ANU42159.1, ANU42827.1, ANU42828.1, ANU42831.1
Multi antimicrobial extrusion protein: ANU40051.1, ANU40398.1, ANU40609.1, ANU40899.1, ANU41184.1, ANU42092.1
